RNA biosynthesis > RNA polymerase I-dependent transcription > CCG-interacting transcriptional regulator (CBP)
Sorghum bicolor, MapMan bin assignment (PLAZA 5.0)

Identifier: 15.2.4
Parent bin: RNA biosynthesis > RNA polymerase I-dependent transcription

Genes assigned to this bin (1):
- LOC8086189 (CCG-binding protein 1)
